EMBL GEMs Bacillus salsus IBRC M10078: Membrane bioenergetics
Organism: Bacillus salsus IBRC M10078
3 reactions and 7 genes.
The model file names no subsystems; reactions are grouped by the subsystem or pathway that their identifiers have in BiGG, VMH, KEGG or MetaCyc, so a group may be only a fragment of its pathway.

1. FMN reductase  NADPH dependent
   FMN + H+ + NADPH -> NADP+ + Flavin mononucleotide reduced  (cytosol)
   Genes: WP_090857870.1

2. Menauinol oxidase  72 protons
   4 H+ [cytosol] + 0.5 O2 [cytosol] + Menaquinol 7 [cytosol] -> H2O [cytosol] + 4 H+ [extracellular space] + Menaquinone 7 [cytosol]
   Genes: WP_090859986.1 and WP_090859988.1 and WP_090859990.1 and WP_090859992.1

3. NADH dehydrogenase  Menaquinone 7  no proton
   H+ + NADH + Menaquinone 7 -> NAD+ + Menaquinol 7  (cytosol)
   Genes: WP_090858375.1 or WP_090858393.1

Genes: WP_090859986.1, WP_090859988.1, WP_090859990.1, WP_090859992.1, WP_090857870.1, WP_090858375.1, WP_090858393.1